One subsystem of AGORA2 Rothia dentocariosa M567, a genome-scale metabolic model of Rothia dentocariosa M567, version 2.01: 15 reactions and 20 genes.

1. O3-Acetyl-L-serine acetate-lyase (adding 3,4-dihydroxypyridin-1-yl)
   3,4-Dihydroxypyridine + O-Acetyl-L-serine <-> 3-(3,4-Dihydroxypyridin-1-yl)-L-alanine + Acetate + 2 proton  (cytosol)
   Genes: HMPREF0734_RS08475

2. aspartate kinase, irreversible
   L-aspartate + ATP -> 4-Phospho-L-aspartate + ADP  (cytosol)
   Genes: 563032.4.2136.peg

3. aspartate-semialdehyde dehydrogenase, EC 1.2.1.11
   L-Aspartate 4-semialdehyde + Nicotinamide adenine dinucleotide phosphate + hydrogenphosphate <-> 4-Phospho-L-aspartate + proton + Nicotinamide adenine dinucleotide phosphate - reduced  (cytosol)
   Genes: 563032.4.1381_2.peg

4. choline dehydrogenase, EC 1.1.1.-, 1.1.1.1
   Choline + Nicotinamide adenine dinucleotide -> betaine aldehyde + proton + Nicotinamide adenine dinucleotide - reduced  (cytosol)
   Genes: WP_037231474.1 or WP_004006357.1 or HMPREF0734_RS09840 or WP_004005991.1

5. Glycine Hydroxymethyltransferase, Reversible, EC 2.1.2.1
   L-serine + 5,6,7,8-Tetrahydrofolate <-> Glycine + Water + 5,10-Methylenetetrahydrofolate  (cytosol)
   Genes: 563032.4.1622.peg

6. glycine-cleavage complex, EC 1.4.4.2
   Glycine + proton + Lipoylprotein -> S-Aminomethyldihydrolipoylprotein + Carbon dioxide  (cytosol)
   Genes: HMPREF0734_RS04420

7. glycine cleavage complex, EC 2.1.2.10
   S-Aminomethyldihydrolipoylprotein + 5,6,7,8-Tetrahydrofolate -> Dihydrolipolprotein + 5,10-Methylenetetrahydrofolate + Ammonium  (cytosol)
   Genes: (HMPREF0734_RS00170 and HMPREF0734_RS04415) or (HMPREF0734_RS08095 or WP_004006047.1)

8. glycine-cleavage complex, EC 1.8.1.4
   Dihydrolipolprotein + Nicotinamide adenine dinucleotide -> proton + Lipoylprotein + Nicotinamide adenine dinucleotide - reduced  (cytosol)
   Genes: HMPREF0734_RS08740 or (HMPREF0734_RS04420 and HMPREF0734_RS00170) or unknown genes and HMPREF0734_RS00170)

9. homoserine dehydrogenase (NADH), EC 1.1.1.3
   L-homoserine + Nicotinamide adenine dinucleotide <-> L-Aspartate 4-semialdehyde + proton + Nicotinamide adenine dinucleotide - reduced  (cytosol)
   Genes: 563032.4.90.peg

10. homoserine dehydrogenase (NADPH), EC 1.1.1.3
   L-homoserine + Nicotinamide adenine dinucleotide phosphate <-> L-Aspartate 4-semialdehyde + proton + Nicotinamide adenine dinucleotide phosphate - reduced  (cytosol)
   Genes: 563032.4.90.peg

11. homoserine kinase, EC 2.7.1.39
   ATP + L-homoserine -> ADP + proton + O-phosphonato-L-homoserine(2-)  (cytosol)
   Genes: 563032.4.92_6.peg

12. Threonine Synthase, EC 4.2.3.1
   Water + O-phosphonato-L-homoserine(2-) -> hydrogenphosphate + L-threonine  (cytosol)
   Genes: 563032.4.91.peg

13. L-Threonine Deaminase, EC 4.3.1.19
   L-threonine -> 2-Oxobutanoate + Ammonium  (cytosol)
   Genes: 563032.4.1652_1.peg

14. O-carbamoyl-L-serine ammonia-lyase (decarboxylating; pyruvate-forming)
   Water + proton + O-Carbamoyl-L-serine <-> Carbon dioxide + 2 Ammonium + Pyruvate  (cytosol)
   Genes: WP_050749220.1

15. 3-Phospho-D-glycerateNAD+ 2-oxidoreductase, EC 1.1.1.95
   3-Phospho-D-glycerate + Nicotinamide adenine dinucleotide <-> 3-phosphonatooxypyruvate(3-) + proton + Nicotinamide adenine dinucleotide - reduced  (cytosol)
   Genes: 563032.4.2110.peg

Subsystem: Glycine, serine, alanine, and threonine metabolism